A pathway in Equus caballus.

Interactions (the order is not curated; it follows the arrows of the diagram):
1. PTGDS leads to SOX9
2. SOX9 leads to FGFR2
3. SOX9 stimulates DHH
4. SOX9 leads to AMH (catalysed by GATA4)
5. FGFR2 leads to SOX9
6. DHH stimulates INSL3
7. AMH leads to AMHR2
8. AMHR2 leads to Regression of paramesonephric ducts
9. (GATA4, RBFOX2, WT1) leads to SRY
10. SRY leads to SOX9 (catalysed by NR5A1)
11. PGD2 leads to SOX9
12. cell leads to Male internal genitalia
13. NR5A1 leads to Testosterone
14. Testosterone leads to INSL3
15. Testosterone leads to DHT (catalysed by SRD5A1)
16. DHT leads to Male external genitalia
17. cell -- cell
18. MAPK11 inhibits (RSPO1, WNT4)
19. MAPK11 inhibits SOX9
20. SOX9 inhibits FOXL2
21. RSPO1 inhibits SOX9
22. NR5A1 is converted to (RSPO1, WNT4)
23. NR5A1 leads to FST
24. WNT4 leads to CTNNB1
25. CTNNB1 inhibits SOX9
26. CTNNB1 is converted to (FST, FOXL2)
27. DMRT1 inhibits FOXL2

Also drawn, without a connecting line: FGF9; NR5A1; WT1; SOX8; EMX2; PBX1; CBX2

Genes and proteins (25): SOX9, WT1, GATA4, AMH, FST, SOX8, CBX2, FOXL2, NR5A1, RBFOX2, INSL3, DHH, DMRT1, RSPO1, CTNNB1, SRD5A1, WNT4, PBX1, PTGDS, SRY, FGFR2, AMHR2, FGF9, EMX2, MAPK11

Metabolites: Testosterone (CHEBI:17347), PGD2 (CHEBI:15555), DHT (HMDB0006770)

Pathway name: Mammalian disorder of sexual development
Organism: Equus caballus. WikiPathways WP4842.
This pathway was inferred from Homo sapiens pathway WP4842.gpml (WP4842_r135854) with a 93.0% conversion rate.
Classified as: ovarian dysfunction; granulosa cell; sexual dysfunction; signaling pathway; disorder of sexual development; Sertoli cell

Multiple genes in the genital ridge are of importance for the formation of the bipotential ridge. Several of these genes are WT1, EMX2, PBX1, and CBX2. After 7 weeks there is a differentiation between XY and XX gonads.

In the XX gonad, the absence of the gene SRY will result in the under expression of the SOX9 gene. This will have as a consequence that the SOX9 gene will not reach its threshold. Along with the expression of RSPO1 and WNT4, β-catenin is signalled and will lead to further inhibition of SOX9 and stimulation of FST and FOXL2. Both RSPO1 and WNT, as well as the combination of FST and FOXL2 are stimulated by NR5A1. This process will lead to the formation of the ovary due to the suppression of the formation of the testis, by inhibition of the genes. Due to the absence of androgens the female reproductive system can develop.

In the XY gonad the gene SRY is expressed in the pre-Sertoli cells leading to an upregulation of the SOX9 gene. In this upregulation NR5A1 has a promoting function to increase the SOX9 levels until it reaches its threshold level. once this level is reached a regulatory loop of FGF9 and PGD2 is activated to keep constant levels of SOX9. Another promoting factor of SOX9 is PGDS, this factor also stimulates the expression of SOX9. After the threshold levels are reached AMH is stimulated by SOX9. This stimulation is being catalysed by NR5A1, GATA4, WT1 and SOX8. AMH can then further stimulate AMHR2 and promote the regression of the Müllerian Ducts. AMH is possibly also involved in the suppression of genes involved in the formation of female structures, such as FOXL2 by DMRT1. When the Sertoli Cell is fully formed, it can induce the development of foetal Leydig cells via the DHH-pathway which produced INSL3. INSL3 is promoted by testosterone. Testosterone in itself is stimulated by NR5A1 and also stimulates the formation of 5-dihydrotestosterone (DHT). The stimulation of DHT is catalysed by SRD5A1. These factors together induce the formation of internal and external male genitalia.

Diagram labels: Testis; Sertoli cell; Genital ridge; Bipotential ridge; Ovary; Granulosa cell
Literature for components:
- FOXL2: PMID 24758178
- DMRT1: PMID 27915330
- CTNNB1: PMID 24758178, 27915330
- FGFR2: PMID 24758178
- FGF9: PMID 24758178
- MAPK11: PMID 24758178
References:
- Kyriakou, A et al. (2015) Disorders of sex development: advances in genetic diagnosis and challenges in management Dovepress, 10.2147/AGG.S53226. DOI 10.2147/AGG.S53226
- Bashamboo A et al. (2016) Mechanism of Sex Determination in Humans: Insights from Disorders of Sex Development. Sex Dev. PMID 27915330
- Ostrer H (2014) Disorders of sex development (DSDs): an update. J Clin Endocrinol Metab. PMID 24758178